alpha-Linolenic acid metabolism in Coccidioides immitis (strain RS)
Subsystem of Path2Models BMID000000141846, a genome-scale metabolic model of Coccidioides immitis (strain RS). It holds 8 reactions and 5 genes.
The model assigns no subsystems; reactions are grouped by the KEGG pathway of their KEGG reaction, so a group may be only a fragment of its pathway. Arrows are two-way because the pipeline did not curate directions.

reaction | equation | compartment | EC | gene rule | PMID
MNXR60557_i: R07896 | FADH2 + OPC4-trans-2-enoyl-CoA ⇌ OPC4-CoA + FAD | intracellular | 1.3.3.6 | CIMG_12750 [CIMG_01877] or CIMG_13106 [CIMG_07097] | -
MNXR17654_i: R07895 | CoA + OPC6-3-ketoacyl-CoA ⇌ acetyl-CoA(4-) + OPC4-CoA | intracellular | 2.3.1.16 | CIMG_04391 | -
MNXR17658_i: R07899 | CoA + OPC4-3-ketoacyl-CoA ⇌ acetyl-CoA(4-) + jasmonoyl-CoA | intracellular | 2.3.1.16 | CIMG_04391 | -
MNXR17650_i: R07891 | CoA + OPC8-3-ketoacyl-CoA ⇌ acetyl-CoA(4-) + OPC6-CoA | intracellular | 2.3.1.16 | CIMG_04391 | -
MNXR60556_i: R07892 | FADH2 + OPC6-trans-2-enoyl-CoA ⇌ OPC6-CoA + FAD | intracellular | 1.3.3.6 | CIMG_12750 [CIMG_01877] or CIMG_13106 [CIMG_07097] | -
MNXR60555_i: R07888 | FADH2 + OPC8-trans-2-enoyl-CoA ⇌ OPC8-CoA + FAD | intracellular | 1.3.3.6 | CIMG_12750 [CIMG_01877] or CIMG_13106 [CIMG_07097] | -
MNXR48832_i: R07859 | alpha-linolenate + 1-acylglycerophosphocholine ⇌ a 1,2-diacyl-sn-glycero-3-phosphocholine + H2O | intracellular | 3.1.1.4 | CIMG_05408 or CIMG_08841 | -
MNXR60536_i: R07860 | 2-acylglycerophosphocholine + alpha-linolenate ⇌ a 1,2-diacyl-sn-glycero-3-phosphocholine + H2O | intracellular | 3.1.1.32 | CIMG_05408 or CIMG_08841 | -